One subsystem of EMBL GEMs Lactobacillus kullabergensis Biut2, a genome-scale metabolic model of Lactobacillus kullabergensis Biut2: 61 reactions and 29 genes.
The model file names no subsystems; reactions are grouped by the subsystem or pathway that their identifiers have in BiGG, VMH, KEGG or MetaCyc, so a group may be only a fragment of its pathway.

reaction | equation | compartment | EC | gene rule | PMID
2',3'-cyclic-nucleotide phosphodiesterase (UMP) (periplasm) | 2',3'-Cyclic UMP + H2O -> 3'-UMP + H+ | periplasm | 3.1.4.16 | WP_045928039.1 | -
3'-nucleotidase (UMP) (periplasm) | 3'-UMP + H2O -> Phosphate + Uridine | periplasm | 3.1.3.6 | WP_045928039.1 | -
2',3'-cyclic-nucleotide phosphodiesterase (CMP) (periplasm) | 2',3'-Cyclic CMP + H2O -> 3'-cmp + H+ | periplasm | 3.1.4.16 | WP_045928039.1 | -
3'-nucleotidase (CMP) (periplasm) | 3'-cmp + H2O -> Cytidine + Phosphate | periplasm | 3.1.3.6 | WP_045928039.1 | -
2',3'-cyclic-nucleotide phosphodiesterase (AMP) (periplasm) | 2',3'-Cyclic AMP + H2O -> 3'-AMP + H+ | periplasm | 3.1.4.16 | WP_045928039.1 | -
3'-nucleotidase (AMP) (periplasm) | 3'-AMP + H2O -> Adenosine + Phosphate | periplasm | 3.1.3.6 | WP_045928039.1 | -
2',3'-cyclic-nucleotide phosphodiesterase (GMP) (periplasm) | 2',3'-Cyclic GMP + H2O -> 3'-GMP + H+ | periplasm | 3.1.4.16 | WP_045928039.1 | -
3'-nucleotidase (GMP) (periplasm) | 3'-GMP + H2O -> Guanosine + Phosphate | periplasm | 3.1.3.6 | WP_045928039.1 | -
Adenosine deaminase | Adenosine + H+ + H2O -> Inosine + Ammonium | cytosol | 3.5.4.4 | WP_045927847.1 or WP_045928634.1 | -
Inosine hydrolase | H2O + Inosine -> Hypoxanthine + D-Ribose | cytosol | 3.2.2.8 | WP_045927695.1 | -
Hypoxanthine phosphoribosyltransferase (Hypoxanthine) | Hypoxanthine + 5-Phospho-alpha-D-ribose 1-diphosphate -> IMP + Diphosphate | cytosol | 2.4.2.8 | WP_034977086.1 | -
Adenylate kinase | AMP + ATP <-> 2 ADP | cytosol | 2.7.4.3 | WP_045928448.1 | -
Adentylate kinase (GTP) | AMP + GTP <-> ADP + GDP | cytosol | 2.7.4.4 | WP_045928448.1 or WP_045928605.1 | -
Adenosine kinase | Adenosine + ATP -> ADP + AMP + H+ | cytosol | 2.7.1.74 | WP_045928448.1 or WP_045928851.1 | -
ATP amine hydrolysis (spontaneous) | ATP + H+ + H2O -> ITP + Ammonium | cytosol | 3.5.4.18 | none (spontaneous) | -
Adentylate kinase (ITP) | AMP + ITP <-> ADP + IDP | cytosol | - | WP_045928448.1 | -
Nucleoside-triphosphatase (ITP) | H2O + ITP -> H+ + IDP + Phosphate | cytosol | 3.6.1.5 | WP_084600381.1 | -
Nucleoside triphosphate pyrophosphorylase (itp) | H2O + ITP -> H+ + IMP + Diphosphate | cytosol | 3.6.1.8 | WP_045927654.1 | -
Cytidine deaminase | Cytidine + H+ + H2O -> Ammonium + Uridine | cytosol | 3.5.4.5 | WP_045928799.1 | -
Uridine kinase  ATPUridine | ATP + Uridine -> ADP + H+ + UMP | cytosol | 2.7.1.48 | WP_045927678.1 | -
5'-nucleotidase (UMP) | H2O + UMP -> Phosphate + Uridine | cytosol | 3.1.3.5 | WP_045927328.1 | -
Uridine kinase (GTP:Uridine) | GTP + Uridine -> GDP + H+ + UMP | cytosol | 2.7.1.48 | WP_045927678.1 | -
UMP kinase | ATP + UMP <-> ADP + UDP | cytosol | 2.7.4.4 | WP_045928050.1 or WP_045928215.1 | -
ATP:cytidine 5'-phosphotransferase | ATP + Cytidine -> ADP + CMP + H+ | cytosol | 2.7.1.48 | WP_045927678.1 | -
Cytidine kinase (GTP) | Cytidine + GTP -> CMP + GDP + H+ | cytosol | 2.7.1.48 | WP_045927678.1 | -
Cytidylate kinase (CMP) | ATP + CMP <-> ADP + CDP | cytosol | 2.7.4.25 | WP_045928050.1 | -
Cytidylate kinase (dCMP) | ATP + DCMP <-> ADP + DCDP | cytosol | 2.7.4.25 | WP_045928050.1 | -
Deoxyadenylate kinase | ATP + DAMP <-> ADP + DADP | cytosol | 2.7.4.3 | WP_045928053.1 or WP_045928448.1 | -
GTP amine hydrolysis (spontaneous) | GTP + H+ + H2O -> Ammonium + XTP | cytosol | - | none (spontaneous) | -
Nucleoside triphosphate pyrophosphorylase (xtp) | H2O + XTP -> H+ + Diphosphate + Xanthosine 5'-phosphate | cytosol | 3.6.1.66 | WP_045927654.1 | -
Guanine phosphoribosyltransferase | Guanine + 5-Phospho-alpha-D-ribose 1-diphosphate -> GMP + Diphosphate | cytosol | 2.4.2.8 | WP_034977086.1 or WP_045928194.1 | -
Guanylate kinase (GMP:ATP) | ATP + GMP <-> ADP + GDP | cytosol | 2.7.4.8 | WP_045928262.1 or WP_045928605.1 | -
Nucleoside-diphosphate kinase (ATP:UDP) | ATP + UDP <-> ADP + UTP | cytosol | 2.7.4.6 | - | -
Ribonucleoside triphosphate reductase  UTP | Reduced thioredoxin + UTP -> DUTP + H2O + Oxidized thioredoxin | cytosol | 1.17.4.2 | WP_045928328.1 | -
DUTP diphosphatase | DUTP + H2O -> DUMP + H+ + Diphosphate | cytosol | 3.6.1.23 | WP_045928414.1 | -
5'-nucleotidase (dUMP) | DUMP + H2O -> Deoxyuridine + Phosphate | cytosol | 3.1.3.89 | WP_045927328.1 | -
Deoxyuridine kinase (ATP:Deoxyuridine) | ATP + Deoxyuridine -> ADP + DUMP + H+ | cytosol | 2.7.1.21 | WP_045927959.1 | -
Uridylate kinase (dUMP) | ATP + DUMP <-> ADP + DUDP | cytosol | 2.7.4.9 | WP_045928050.1 or WP_045928215.1 or WP_045928389.1 | -
Deoxyuridine phosphorylase | Deoxyuridine + Phosphate <-> 2-Deoxy-D-ribose 1-phosphate + Uracil | cytosol | 2.4.2.4 | - | -
Purine-nucleoside phosphorylase (Deoxyadenosine) | Deoxyadenosine + Phosphate <-> 2-Deoxy-D-ribose 1-phosphate + Adenine | cytosol | 2.4.2.1 | - | -
Thymidine phosphorylase | Phosphate + Thymidine <-> 2-Deoxy-D-ribose 1-phosphate + Thymine | cytosol | 2.4.2.4 | - | -
Adenine deaminase | Adenine + H+ + H2O -> Hypoxanthine + Ammonium | cytosol | 3.5.4.2 | WP_045927847.1 or WP_045928776.1 | -
Adenine phosphoribosyltransferase | Adenine + 5-Phospho-alpha-D-ribose 1-diphosphate -> AMP + Diphosphate | cytosol | 2.4.2.8 | WP_045928194.1 or WP_045928569.1 | -
Uracil phosphoribosyltransferase | 5-Phospho-alpha-D-ribose 1-diphosphate + Uracil -> Diphosphate + UMP | cytosol | 2.4.2.9 | WP_045927963.1 or WP_045928285.1 | -
Nicotinate-nucleotide adenylyltransferase | ATP + H+ + Nicotinate D-ribonucleotide <-> Deamino-NAD+ + Diphosphate | cytosol | 2.7.7.18 | WP_045928309.1 | -
Nucleoside-triphosphatase (GTP) | GTP + H2O -> GDP + H+ + Phosphate | cytosol | 3.6.5.6 | WP_084600381.1 | -
Nucleoside-triphosphatase (CTP) | CTP + H2O -> CDP + H+ + Phosphate | cytosol | 3.6.1.5 | WP_084600381.1 | -
Nucleoside triphosphate pyrophosphorylase (gtp) | GTP + H2O -> GMP + H+ + Diphosphate | cytosol | 3.6.1.8 | WP_045928128.1 | -
Ribonucleoside-diphosphate reductase (UDP) | Reduced thioredoxin + UDP -> DUDP + H2O + Oxidized thioredoxin | cytosol | 1.17.4.1 | - | -
Ribonucleoside triphosphate reductase  ATP | ATP + Reduced thioredoxin -> DATP + H2O + Oxidized thioredoxin | cytosol | 1.17.4.2 | WP_045928328.1 | -
Ribonucleoside triphosphate reductase  GTP | GTP + Reduced thioredoxin -> DGTP + H2O + Oxidized thioredoxin | cytosol | 1.17.4.2 | WP_045928328.1 | -
Nucleoside-diphosphate kinase (ATP:dGDP) | ATP + DGDP <-> ADP + DGTP | cytosol | 2.7.4.6 | - | -
Nucleoside triphosphate pyrophosphorylase (dgtp) | DGTP + H2O -> DGMP + H+ + Diphosphate | cytosol | 3.6.1.19 | WP_045928128.1 | -
Deoxyguanylate kinase (dGMP:ATP) | ATP + DGMP <-> ADP + DGDP | cytosol | 2.7.4.8 | WP_045928262.1 or WP_045928605.1 | -
Ribonucleoside triphosphate reductase  CTP | CTP + Reduced thioredoxin -> DCTP + H2O + Oxidized thioredoxin | cytosol | 1.17.4.2 | WP_045928328.1 | -
Xanthosine hydrolase | H2O + Xanthosine -> D-Ribose + Xanthine | cytosol | 3.2.2.1 | WP_045927695.1 | -
Xanthine phosphoribosyltransferase | 5-Phospho-alpha-D-ribose 1-diphosphate + Xanthine -> Diphosphate + Xanthosine 5'-phosphate | cytosol | 2.4.2.8 | WP_045928494.1 | -
DTMP kinase | ATP + DTMP <-> ADP + DTDP | cytosol | 2.7.4.9 | WP_045928389.1 | -
Nucleoside-diphosphate kinase (ATP:dTDP) | ATP + DTDP <-> ADP + DTTP | cytosol | 2.7.4.6 | - | -
5'-nucleotidase (dTMP) | DTMP + H2O -> Phosphate + Thymidine | cytosol | 3.1.3.89 | WP_045927328.1 | -
Thymidine kinase (ATP:thymidine) | ATP + Thymidine -> ADP + DTMP + H+ | cytosol | 2.7.1.21 | WP_045927959.1 | -

Genes: WP_045928039.1, WP_045927847.1, WP_045928634.1, WP_045928776.1, WP_045928448.1, WP_045928605.1, WP_045928851.1, WP_045928194.1, WP_045928569.1, WP_045928799.1, WP_045927678.1, WP_045928050.1, WP_045928053.1, WP_045928262.1, WP_045928389.1, WP_045927959.1, WP_045928414.1, WP_034977086.1, WP_045927695.1, WP_045928309.1, WP_045927328.1, WP_084600381.1, WP_045928128.1, WP_045927654.1, WP_045928328.1, WP_045928215.1, WP_045927963.1, WP_045928285.1, WP_045928494.1

Subsystem: Nucleotide Salvage Pathway